Organism: Dysgonomonas gadei ATCC BAA-286. Proteins placed by automatic annotation (unreviewed entries).

Sub-pathway: 2-amino-4-hydroxy-6-hydroxymethyl-7,8-dihydropteridine diphosphate from 7,8-dihydroneopterin triphosphate
Step 3 of 4: dihydroneopterin aldolase (EC 4.1.2.25). Genes: HMPREF9455_02194 (F5IYY6)
  7,8-dihydroneopterin = 6-hydroxymethyl-7,8-dihydropterin + glycolaldehyde [RHEA:10540]

Sub-pathway: 5,6,7,8-tetrahydrofolate from 7,8-dihydrofolate
Step 1 of 1: dihydrofolate reductase (EC 1.5.1.3). Genes: HMPREF9455_03659 (F5J2U2)
  (6S)-5,6,7,8-tetrahydrofolate + NADP(+) = 7,8-dihydrofolate + NADPH + H(+) [RHEA:15009]

Not placed at a step:
Other members. Genes: HMPREF9455_03614 (F5J2P7), HMPREF9455_03896 (F5J3H9)

Pathway: tetrahydrofolate biosynthesis (cofactor biosynthesis) in Dysgonomonas gadei ATCC BAA-286.
